Path2Models BMID000000141163: Biosynthesis of type II polyketide products
Organism: Serratia plymuthica (strain AS9)
2 reactions and 3 genes.
The model assigns no subsystems; reactions are grouped by the KEGG pathway of their KEGG reaction, so a group may be only a fragment of its pathway. Arrows are two-way because the pipeline did not curate directions.

1. 4-keto-anhydrotetracycline:FADH2 oxidoreductase (7-halogenating) (MNXR59853_i), EC 1.14.14.-
   2 H2O + FAD + 4-Dedimethylamine-4-oxo-anhydro-7-Cl-tetracycline <=> H(+) + FADH2 + dioxygen + Cl(-) + 4-Dedimethylamino-4-oxo-anhydrotetracycline  (intracellular)
   Genes: SERAS9_RS21290
   KEGG R05456

2. FMNH2:NAD+ oxidoreductase (MNXR55427_i), EC 1.5.1.-, 1.5.1.29, 1.5.1.39, 1.5.1.41, 1.5.1.42
   2 H(+) + NADH(2-) + flavin mononucleotide <=> FMNH2 + NAD(+)  (intracellular)
   Genes: fre or ssuE
   KEGG R05705